Organism: Spiroplasma floricola 23-6. Proteins placed by automatic annotation (unreviewed entries).

Member: ribonucleoside-diphosphate reductase (EC 1.17.4.1). Genes: nrdE (SFLOR_v1c01000, A0A2K8SCG5), nrdF (SFLOR_v1c00980, A0A2K8SCG8)
  a 2'-deoxyribonucleoside 5'-diphosphate + [thioredoxin]-disulfide + H2O = a ribonucleoside 5'-diphosphate + [thioredoxin]-dithiol [RHEA:23252]

Pathway: DNA replication (genetic information processing) in Spiroplasma floricola 23-6.
